Organism: Brevibacterium luteolum. Proteins placed by automatic annotation (unreviewed entries).

Sub-pathway: D-glyceraldehyde 3-phosphate and beta-D-fructose 6-phosphate from D-ribose 5-phosphate and D-xylulose 5-phosphate (non-oxidative stage)
Step 2 of 3: transaldolase (EC 2.2.1.2). Genes: tal (CJ198_01820, A0A2N6PKV3)
  D-sedoheptulose 7-phosphate + D-glyceraldehyde 3-phosphate = D-erythrose 4-phosphate + beta-D-fructose 6-phosphate [RHEA:17053]

Pathway: pentose phosphate pathway (carbohydrate degradation) in Brevibacterium luteolum.
